A KEGG organism pathway
Organism: Cajanus cajan (pigeon pea) (Eukaryotes > Plants > Eudicots > Pea family) (part 2 of 2)
Derived from the reference map by orthology, which does not show that the pathway is active here.

Genes
- 109799379: histidine-containing phosphotransfer protein 2-like [K14490]
- 109799395: probable protein phosphatase 2C 6 [K14497; EC 3.1.3.16]
- 109799441: shaggy-related protein kinase eta [K14502; EC 2.7.11.1]
- 109799445: coronatine-insensitive protein 1 [K13463]
- 109799701: auxin-responsive protein SAUR50 [K14488]
- 109799712: indole-3-acetic acid-induced protein ARG7 [K14488]
- 109799727: auxin-responsive protein SAUR23 [K14488]
- 109799791: transcription factor SPATULA isoform X1 [K28361]
- 109799967: indole-3-acetic acid-induced protein ARG7 [K14488]
- 109800026: serine/threonine-protein kinase BSK7 isoform X1 [K14500; EC 2.7.11.1]
- OST1 (109800098): serine/threonine-protein kinase SRK2E [K14498; EC 2.7.11.1]
- 109800166: auxin-responsive protein IAA9 isoform X1 [K14484]
- 109800173: transcription factor MYC2 [K13422]
- 109800270: serine/threonine-protein kinase SRK2I isoform X1 [K14498; EC 2.7.11.1]
- 109800285: BES1/BZR1 homolog protein 2 [K14503]
- 109800446: transcription factor TGA4 [K14431]
- 109800480: bZIP transcription factor 27 [K14432]
- 109800482: CDPK-related kinase 5 isoform X2 [K13412; EC 2.7.11.1]
- 109801000: two-component response regulator ARR5 [K14492]
- 109801064: indole-3-pyruvate monooxygenase YUCCA6 [K11816; EC 1.14.13.168]
- 109801106: abscisic acid receptor PYR1 [K14496]
- 109801211: probable protein phosphatase 2C 8 [K14497; EC 3.1.3.16]
- PAP2 (109801231): auxin-responsive protein IAA27 [K14484]
- 109801329: L-tryptophan--pyruvate aminotransferase 1 [K16903; EC 2.6.1.99]
- 109801352: serine/threonine-protein kinase SAPK3 [K14498; EC 2.7.11.1]
- 109801354: protein TIFY 10b [K13464]
- 109801498: auxin-responsive protein SAUR50 [K14488]
- 109801809: probable calcium-binding protein CML45 [K02183]
- 109801827: auxin-induced protein 15A [K14488]
- 109801913: auxin-induced protein 15A [K14488]
- 109801915: auxin-induced protein 15A-like [K14488]
- 109801916: auxin-induced protein X10A [K14488]
- 109801917: auxin-induced protein 15A-like [K14488]
- ABF2 (109801953): ABSCISIC ACID-INSENSITIVE 5-like protein 5 [K14432]
- 109802039: calcium-dependent protein kinase 32 [K13412; EC 2.7.11.1]
- 109802110: calmodulin [K02183]
- 109802125: serine/threonine-protein kinase SRK2A-like isoform X1 [K14498; EC 2.7.11.1]
- 109802150: ABSCISIC ACID-INSENSITIVE 5-like protein 2 [K14432]
- 109802222: transcription factor TGA2.2 isoform X2 [K14431]
- 109802224: transcription factor TGA2.2 isoform X1 [K14431]
- BZR1 (109802279): protein BRASSINAZOLE-RESISTANT 1 [K14503]
- 109802281: protein TIFY 6B isoform X1 [K13464]
- 109802581: auxin-responsive protein SAUR50 [K14488]
- 109802780: protein TIFY 10A [K13464]
- 109802791: auxin-responsive protein SAUR22-like [K14488]
- 109802826: abscisic acid receptor PYL4 [K14496]
- 109802872: auxin-responsive protein SAUR71 [K14488]
- BKI1 (109802933): BRI1 kinase inhibitor 1 [K14499]
- 109803031: auxin-responsive protein SAUR21 [K14488]
- ARF1 (109803224): auxin response factor 1 [K14486]
- 109803256: pseudo histidine-containing phosphotransfer protein 2-like isoform X1 [K14490]
- 109803271: plasma membrane ATPase 4 [K01535; EC 7.1.2.1]
- 109803336: two-component response regulator ORR21 [K14491]
- 109803337: two-component response regulator ORR21 [K14491]
- 109803346: protein phosphatase 2C 77 [K14497; EC 3.1.3.16]
- 109803427: histidine kinase 4 [K14489; EC 2.7.13.3]
- 109803472: auxin response factor 9 [K14486]
- 109803671: protein TIFY 6B isoform X1 [K13464]
- 109803762: uncharacterized protein LOC109803762 [K14488]
- 109804032: uncharacterized protein DDB_G0283357-like [K14491]
- 109804084: serine/threonine-protein kinase SRK2A isoform X1 [K14498; EC 2.7.11.1]
- 109804146: indole-3-pyruvate monooxygenase YUCCA2 [K11816; EC 1.14.13.168]
- 109804289: auxin-responsive protein IAA13 isoform X1 [K14484]
- 109804299: receptor protein kinase TMK1 [K00924; EC 2.7.11.1]
- 109804313: auxin-responsive protein IAA27 [K14484]
- 109804428: CDPK-related kinase 5 [K13412; EC 2.7.11.1]
- PYL2 (109804451): abscisic acid receptor PYL2 [K14496]
- NPR1 (109804453): BTB/POZ domain and ankyrin repeat-containing protein NPR1 [K14508]
- 109804529: auxin-induced protein 6B [K14488]
- 109804573: protein TIFY 6B isoform X2 [K13464]
- 109804725: ethylene receptor 2 [K14509; EC 2.7.13.-]
- 109804806: calcium-dependent protein kinase 28 [K13412; EC 2.7.11.1]
- 109804866: BRASSINOSTEROID INSENSITIVE 1-associated receptor kinase 1 isoform X1 [K13416; EC 2.7.10.1, 2.7.11.1]
- 109804867: BRASSINOSTEROID INSENSITIVE 1-associated receptor kinase 1 isoform X1 [K13416; EC 2.7.10.1, 2.7.11.1]
- 109804868: BRASSINOSTEROID INSENSITIVE 1-associated receptor kinase 1 isoform X1 [K13416; EC 2.7.10.1, 2.7.11.1]
- 109804870: BRASSINOSTEROID INSENSITIVE 1-associated receptor kinase 1 [K13416; EC 2.7.10.1, 2.7.11.1]
- 109805048: probable indole-3-pyruvate monooxygenase YUCCA3 [K11816; EC 1.14.13.168]
- 109805127: DELLA protein GAI1 [K14494]
- 109805134: two-component response regulator ORR24 isoform X1 [K14491]
- 109805139: ethylene-responsive transcription factor 1B [K14516]
- EIN4 (109805430): protein EIN4 [K14509; EC 2.7.13.-]
- 109805452: auxin-induced protein 22C [K14484]
- 109805486: auxin-responsive protein IAA17 [K14484]
- 109805507: ABSCISIC ACID-INSENSITIVE 5-like protein 2 [K14432]
- 109805530: auxin-responsive protein SAUR32 [K14488]
- 109805569: protein ETHYLENE INSENSITIVE 3 [K14514]
- 109805697: CDPK-related kinase 1 [K13412; EC 2.7.11.1]
- 109805797: calcium-dependent protein kinase 1 [K13412; EC 2.7.11.1]
- 109805861: probable xyloglucan endotransglucosylase/hydrolase protein 23 [K14504; EC 2.4.1.207]
- GID1C (109805876): gibberellin receptor GID1C [K14493; EC 3.-.-.-]
- EIL3 (109805923): ETHYLENE INSENSITIVE 3-like 3 protein [K14514]
- 109806012: auxin-induced protein X15 [K14488]
- 109806025: CDPK-related kinase 3 isoform X1 [K13412; EC 2.7.11.1]
- 109806149: abscisic acid receptor PYL8 [K14496]
- 109806269: bZIP transcription factor TGA10 [K14431]
- 109806375: BTB/POZ domain and ankyrin repeat-containing protein NOOT2 isoform X1 [K14508]
- 109806438: ethylene receptor [K14509; EC 2.7.13.-]
- 109806479: abscisic acid receptor PYR1 [K14496]
- 109806482: GATA transcription factor 21 [K28360]
- 109806790: histidine-containing phosphotransfer protein 4 [K14490]
- 109806811: auxin-responsive protein IAA32 [K14484]
- 109806843: auxin-responsive protein SAUR71 [K14488]
- 109807020: auxin-induced protein 10A5-like [K14488]
- 109807234: ATPase 11, plasma membrane-type [K01535; EC 7.1.2.1]
- 109807245: calcium-dependent protein kinase 26 [K13412; EC 2.7.11.1]
- 109807316: calmodulin [K02183]
- 109807394: pseudo histidine-containing phosphotransfer protein 6 [K14490]
- 109807541: auxin-induced protein 22A [K14484]
- 109807609: tryptophan aminotransferase-related protein 2 [K16903; EC 2.6.1.99]
- 109807718: auxin-responsive protein IAA27 [K14484]
- ARF11 (109807814): auxin response factor 18 isoform X1 [K14486]
- 109807834: receptor-like kinase TMK4 [K00924; EC 2.7.11.1]
- 109807979: calcium-dependent protein kinase 2 [K13412; EC 2.7.11.1]
- HA5 (109808025): plasma membrane ATPase 4 [K01535; EC 7.1.2.1]
- 109808074: EIN3-binding F-box protein 1 [K14515]
- 109808085: auxin transporter-like protein 4 [K13946]
- 109808098: calcium-dependent protein kinase 10 [K13412; EC 2.7.11.1]
- 109808111: auxin-responsive protein IAA27 isoform X2 [K14484]
- 109808115: two-component response regulator ARR2 isoform X1 [K14491]
- 109808121: ethylene receptor 2 [K14509; EC 2.7.13.-]
- 109808158: protein TIFY 3 [K13464]
- 109808190: protein AUXIN SIGNALING F-BOX 2 [K27740]
- 109808230: protein TIFY 3 [K13464]
- 109808231: auxin-responsive protein SAUR24 [K14488]
- 109808252: mitogen-activated protein kinase kinase 4-like [K13413; EC 2.7.12.2]
- 109808333: transcription factor PIF3 [K12126]
- 109808363: auxin-induced protein 22E [K14484]
- 109808430: receptor-like kinase TMK4 [K00924; EC 2.7.11.1]
- 109808457: auxin transporter-like protein 4 [K13946]
- 109808555: auxin response factor 6 isoform X1 [K14486]
- 109808559: auxin-responsive protein IAA27 [K14484]
- 109808580: two-component response regulator ORR9 [K14492]
- 109808668: protein phosphatase 2C 50 [K14497; EC 3.1.3.16]
- 109808723: LOW QUALITY PROTEIN: auxin-responsive protein IAA4 [K14484]
- BSK2 (109808834): serine/threonine-protein kinase BSK2 [K14500; EC 2.7.11.1]
- 109808835: transcription factor UNE10 [K16189]
- 109808861: jasmonoyl--L-amino acid synthetase JAR4 [K14506; EC 6.3.2.52]
- 109808968: abscisic acid receptor PYL9 [K14496]
- 109809012: histidine-containing phosphotransfer protein 1 [K14490]
- 109809145: transcription factor PIL1 isoform X1 [K12126]
- 109809214: calmodulin-like protein 11 [K02183]
- 109809277: two-component response regulator ORR10 [K14492]
- 109809283: auxin-responsive protein IAA2 [K14484]
- 109809286: receptor-like kinase TMK4 [K00924; EC 2.7.11.1]
- 109809358: calcium-binding protein CP1 [K02183]
- 109809453: protein phosphatase 2C 37 [K14497; EC 3.1.3.16]
- 109809496: glutamine synthetase nodule isozyme [K01915; EC 6.3.1.2]
- 109809541: auxin-induced protein AUX28 [K14484]
- 109809555: pseudo histidine-containing phosphotransfer protein 6 [K14490]
- 109809596: auxin-responsive protein SAUR40 [K14488]
- 109809645: auxin-responsive protein IAA26 [K14484]
- 109809715: probable indole-3-pyruvate monooxygenase YUCCA10 [K11816; EC 1.14.13.168]
- 109809840: auxin-responsive protein IAA30 [K14484]
- JAZ1 (109809872): protein TIFY 10A [K13464]
- 109809877: basic form of pathogenesis-related protein 1 [K13449]
- AHP4 (109809919): histidine-containing phosphotransfer protein 4 [K14490]
- 109810082: two-component response regulator ARR17 isoform X1 [K14492]
- 109810410: LOW QUALITY PROTEIN: indole-3-acetic acid-amido synthetase GH3.10-like [K14487]
- 109810565: phytosulfokines-like [K27627]
- PUB14 (109810598): U-box domain-containing protein 14 [K27628; EC 2.3.2.27]
- 109810671: auxin response factor 6 isoform X1 [K14486]
- HK3 (109810691): histidine kinase 3 [K14489; EC 2.7.13.3]
- 109810709: two-component response regulator ARR11 isoform X1 [K14491]
- 109810942: probable protein phosphatase 2C 8 [K14497; EC 3.1.3.16]
- 109811077: EIN3-binding F-box protein 1 [K14515]
- 109811126: probable indole-3-acetic acid-amido synthetase GH3.1 [K14487]
- 109811163: cyclin-D3-3 [K14505]
- 109811271: calcium-dependent protein kinase 2 [K13412; EC 2.7.11.1]
- 109811359: auxin response factor 1 [K14486]
- 109811413: calcium-dependent protein kinase 34 [K13412; EC 2.7.11.1]
- 109811534: auxin response factor 3 [K14486]
- 109811586: auxin-responsive protein SAUR50 [K14488]
- PSK3 (109811635): putative phytosulfokines 6 [K27627]
- 109811724: probable indole-3-acetic acid-amido synthetase GH3.1 [K14487]
- 109811802: serine/threonine-protein kinase SAPK3 isoform X1 [K14498; EC 2.7.11.1]
- 109812028: protein TRANSPORT INHIBITOR RESPONSE 1 [K14485]
- 109812072: ethylene-responsive transcription factor 1B [K14516]
- 109812073: ethylene-responsive transcription factor 1B [K14516]
- 109812075: ethylene-responsive transcription factor 1B [K14516]
- ERS1 (109812217): ethylene response sensor 1 [K14509; EC 2.7.13.-]
- 109812310: ethylene-responsive transcription factor 1B [K14516]
- 109812313: BRI1 kinase inhibitor 1 [K14499]
- 109812345: ABSCISIC ACID-INSENSITIVE 5-like protein 2 [K14432]
- 109812439: ATPase 11, plasma membrane-type [K01535; EC 7.1.2.1]
- 109812441: calcium-dependent protein kinase 10 [K13412; EC 2.7.11.1]
- 109812544: G-box-binding factor 4 [K14432]
- 109812615: protein TIFY 11B [K13464]
- 109812724: abscisic acid receptor PYL12 isoform X1 [K14496]
- 109812770: indole-3-acetic acid-amido synthetase GH3.6 [K14487]
- 109812915: phytosulfokine receptor 2 [K27626; EC 2.7.11.1]
- 109812949: auxin response factor 18 [K14486]
- 109812978: receptor protein kinase TMK1 [K00924; EC 2.7.11.1]
- 109812979: histidine kinase 4 [K14489; EC 2.7.13.3]
- 109812988: two-component response regulator ORR21 [K14491]
- YUC6 (109813010): indole-3-pyruvate monooxygenase YUCCA6 [K11816; EC 1.14.13.168]
- 109813080: serine/threonine-protein kinase SRK2E [K14498; EC 2.7.11.1]
- 109813167: auxin-responsive protein SAUR32 [K14488]
- 109813279: auxin-induced protein 6B-like [K14488]
- 109813290: auxin-induced protein X10A [K14488]
- 109813291: auxin-induced protein 6B-like [K14488]
- 109813292: auxin-induced protein 15A-like [K14488]
- 109813293: auxin-induced protein 15A [K14488]
- 109813303: auxin-induced protein 15A [K14488]
- 109813304: auxin-induced protein 15A [K14488]
- 109813305: auxin-induced protein 15A [K14488]
- MP (109813339): auxin response factor 5 [K14486]
- 109813355: calcium-dependent protein kinase 10 [K13412; EC 2.7.11.1]
- SNRK2.7 (109813511): serine/threonine-protein kinase SAPK2 [K14498; EC 2.7.11.1]
- 109813541: protein phosphatase 2C 3-like [K14497; EC 3.1.3.16]
- 109813546: auxin-induced protein AUX28 [K14484]
- 109813547: auxin-induced protein 22D [K14484]
- 109813565: auxin-induced protein X15 [K14488]
- 109813578: auxin-induced protein X15 [K14488]
- 109813579: auxin-induced protein 6B [K14488]
- 109813679: serine/threonine-protein kinase SRK2A [K14498; EC 2.7.11.1]
- 109813689: calcium-dependent protein kinase SK5 [K13412; EC 2.7.11.1]
- ARF2 (109813712): auxin response factor 2B [K14486]
- 109813736: serine/threonine-protein kinase CTR1 isoform X1 [K14510; EC 2.7.11.1]
- 109813883: auxin transporter-like protein 1 [K13946]
- 109813884: coronatine-insensitive protein 1 [K13463]
- 109813938: calmodulin [K02183]
- 109813962: receptor protein kinase TMK1 [K00924; EC 2.7.11.1]
- 109814085: pathogenesis-related protein 1 [K13449]
- 109814092: pathogenesis-related protein 1-like [K13449]
- 109814097: pathogenesis-related protein 1 [K13449]
- 109814102: pathogenesis-related protein 1-like [K13449]
- 109814106: pathogenesis-related protein 1-like [K13449]
- 109814107: basic form of pathogenesis-related protein 1 [K13449]
- 109814157: auxin response factor 8 isoform X1 [K14486]
- 109814217: cyclin-D3-1 [K14505]
- 109814223: probable indole-3-acetic acid-amido synthetase GH3.1 [K14487]
- 109814304: transcription factor ALC isoform X1 [K28361]
- HK2 (109814319): histidine kinase 2 isoform X1 [K14489; EC 2.7.13.3]
- BSK1 (109814324): serine/threonine-protein kinase BSK1 isoform X1 [K14500; EC 2.7.11.1]
- 109814344: serine/threonine-protein kinase CTR1 [K14510; EC 2.7.11.1]
- 109814407: auxin-responsive protein SAUR71-like [K14488]
- 109814408: auxin-induced protein 6B [K14488]
- 109814425: calcium-dependent protein kinase 4 [K13412; EC 2.7.11.1]
- 109814447: serine/threonine-protein kinase SRK2I [K14498; EC 2.7.11.1]
- 109814453: serine/threonine-protein kinase SRK2I [K14498; EC 2.7.11.1]
- 109814518: bZIP transcription factor 12 [K14432]
- 109814801: transcription factor TGA7 [K14431]
- 109814804: ABSCISIC ACID-INSENSITIVE 5-like protein 3 [K14432]
- GS2 (109814857): glutamine synthetase leaf isozyme, chloroplastic [K01915; EC 6.3.1.2]
- 109814987: two-component response regulator ARR2 isoform X1 [K14491]
- 109815152: plasma membrane ATPase 1 [K01535; EC 7.1.2.1]
- 109815184: two-component response regulator ARR6 [K14492]
- CPK1 (109815526): LOW QUALITY PROTEIN: calcium-dependent protein kinase 1 [K13412; EC 2.7.11.1]
- 109815547: auxin-responsive protein SAUR36 [K14488]
- PSKR2 (109815560): phytosulfokine receptor 2 [K27626; EC 2.7.11.1]
- 109815606: LOW QUALITY PROTEIN: auxin-induced protein 22B-like [K14484]
- ARR9 (109815640): two-component response regulator ARR9 [K14492]
- 109815645: BTB/POZ domain and ankyrin repeat-containing protein COCH [K14508]
- CPK24 (109815680): calcium-dependent protein kinase 24 [K13412; EC 2.7.11.1]
- 109815695: ATPase 8, plasma membrane-type [K01535; EC 7.1.2.1]
- 109815723: auxin-responsive protein IAA9 [K14484]
- 109815747: phytosulfokines [K27627]
- 109815932: auxin-induced protein 15A [K14488]
- 109815940: auxin-induced protein 10A5 [K14488]
- 109816010: protein phosphatase 2C 77 [K14497; EC 3.1.3.16]
- 109816062: auxin-responsive protein IAA14 [K14484]
- 109816078: two-component response regulator ARR5 isoform X1 [K14492]
- 109816238: protein ETHYLENE INSENSITIVE 3 [K14514]
- 109816257: auxin-responsive protein SAUR32 [K14488]
- 109816346: auxin-responsive protein SAUR21 [K14488]
- 109816348: putative ETHYLENE INSENSITIVE 3-like 4 protein [K14514]
- 109816368: transcription factor TGA1 isoform X1 [K14431]
- 109816408: auxin response factor 6 [K14486]
- 109816449: auxin-responsive protein SAUR71 [K14488]
- 109816493: shaggy-related protein kinase eta isoform X1 [K14502; EC 2.7.11.1]
- 109816520: auxin-induced protein 15A [K14488]
- 109816563: regulatory protein NPR3 [K14508]
- 109816589: abscisic acid receptor PYL4 [K14496]
- 109816679: calcium-dependent protein kinase 28 [K13412; EC 2.7.11.1]
- 109816686: calcium-dependent protein kinase 29 isoform X1 [K13412; EC 2.7.11.1]
- 109816687: calcium-dependent protein kinase 19-like [K13412; EC 2.7.11.1]
- 109816780: probable indole-3-pyruvate monooxygenase YUCCA10 [K11816; EC 1.14.13.168]
- 109816789: probable indole-3-pyruvate monooxygenase YUCCA10 isoform X1 [K11816; EC 1.14.13.168]
- DFL1 (109816812): indole-3-acetic acid-amido synthetase GH3.6 [K14487]
- 109816928: cyclin-D3-2 [K14505]
- 109816962: F-box protein GID2 [K14495]
- 109816963: auxin-induced protein 6B [K14488]
- 109817040: indole-3-acetic acid-amido synthetase GH3.6 [K14487]
- 109817050: calcium-dependent protein kinase 20 [K13412; EC 2.7.11.1]
- 109817072: ethylene-responsive transcription factor 1B [K14516]
- 109817080: ethylene-responsive transcription factor 1B [K14516]
- 109817183: indole-3-acetic acid-amido synthetase GH3.5 [K14487]
- 109817204: auxin transporter-like protein 5 [K13946]
- 109817324: transcription factor TGA9 isoform X1 [K14431]
- 109817418: auxin-induced protein 22B [K14484]
- 109817663: EIN3-binding F-box protein 1 [K14515]
- IAA29 (109817676): auxin-responsive protein IAA29 [K14484]
- 109817991: transcription factor PIF4 [K16189]
- 109818043: histidine-containing phosphotransfer protein 4 [K14490]
- 109818109: receptor protein kinase TMK1-like [K00924; EC 2.7.11.1]
- 109818110: receptor protein kinase TMK1-like [K00924; EC 2.7.11.1]
- 109818122: transcription factor PIF1 [K16189]
- 109818125: probable indole-3-pyruvate monooxygenase YUCCA8 [K11816; EC 1.14.13.168]
- 109818145: plasma membrane ATPase [K01535; EC 7.1.2.1]
- 109818179: two-component response regulator ARR6 [K14492]
- 109818297: calmodulin-like protein 11 [K02183]
- CYCD3;1 (109818397): cyclin-D3-1 [K14505]
- 109818493: cyclin-D3-3 [K14505]
- 109818547: glutamine synthetase cytosolic isozyme 2-like [K01915; EC 6.3.1.2]
- 109818548: glutamine synthetase cytosolic isozyme 2 [K01915; EC 6.3.1.2]
- 109818673: plasma membrane ATPase 2 [K01535; EC 7.1.2.1]
- 109818830: auxin-responsive protein SAUR71 isoform X2 [K14488]
- 109818978: ethylene receptor isoform X1 [K14509; EC 2.7.13.-]
- 109818996: probable indole-3-pyruvate monooxygenase YUCCA4 [K11816; EC 1.14.13.168]
- 109819060: auxin-responsive protein SAUR50 [K14488]
- 109819143: auxin-responsive protein IAA9 isoform X1 [K14484]
- NPR3 (109819303): regulatory protein NPR3 [K14508]
- 109819364: probable indole-3-pyruvate monooxygenase YUCCA10 [K11816; EC 1.14.13.168]
- 114915124: auxin-induced protein 6B-like [K14488]
- 114915161: auxin-induced protein 10A5-like [K14488]
- 114915162: auxin-induced protein 6B-like [K14488]
- 114915163: auxin-induced protein 6B-like [K14488]
- 114915912: auxin-induced protein 15A-like [K14488]
- 114916138: auxin-induced protein X10A-like [K14488]
- 114917034: auxin-induced protein 6B-like [K14488]

Compounds on the reference map, across all species
Calcium cation; H+; Potassium cation; Zeatin; Salicylate; Gibberellin A1; 3',5'-Cyclic GMP; Indole-3-acetate; Dihydrozeatin; N6-(Delta2-Isopentenyl)-adenine; Abscisate; Ethylene; (-)-Jasmonic acid; Brassinolide; Gibberellin A4; (-)-Jasmonoyl-L-isoleucine

The pathway described above: Plant hormone signal transduction - Cajanus cajan (pigeon pea)
KEGG pathway ccaj04075

Related pathways
- Cysteine and methionine metabolism; Phenylalanine metabolism; Tryptophan metabolism; alpha-Linolenic acid metabolism; Indole alkaloid biosynthesis; Monoterpenoid biosynthesis; Diterpenoid biosynthesis; Brassinosteroid biosynthesis; Carotenoid biosynthesis; Zeatin biosynthesis; Ubiquitin mediated proteolysis
